A KEGG organism pathway
Organism: Deinococcus gobiensis (Prokaryotes > Bacteria > Deinococcota > Deinococcus)
Derived from the reference map by orthology, which does not show that the pathway is active here.

Reaction sequence 1 (genes listed for only part of it):
1) Malonyl-[acyl-carrier protein] => Malonyl-[acp] methyl ester. Reaction R09543. No gene is listed for this step.
2) Malonyl-[acp] methyl ester => 3-Ketoglutaryl-[acp] methyl ester. Malonyl-[acp] methyl ester + Malonyl-[acyl-carrier protein] <=> 3-Ketoglutaryl-[acp] methyl ester + CO2 + Acyl-carrier protein (R10115, EC 2.3.1.179). Catalysed by 3-oxoacyl-[acyl-carrier-protein] synthase II: DGo_CA2549.
3) 3-Ketoglutaryl-[acp] methyl ester => 3-Hydroxyglutaryl-[acp] methyl ester. 3-Ketoglutaryl-[acp] methyl ester + NADPH + H+ <=> 3-Hydroxyglutaryl-[acp] methyl ester + NADP+ (R10116, EC 1.1.1.100). Catalysed by 3-oxoacyl-[acyl-carrier protein] reductase: DGo_CA0753, fabG (DGo_CA0779), DGo_CA2348, DGo_CA2551, fabG (DGo_CA2645), DGo_CA2903.
4) 3-Hydroxyglutaryl-[acp] methyl ester => Enoylglutaryl-[acp] methyl ester. 3-Hydroxyglutaryl-[acp] methyl ester <=> Enoylglutaryl-[acp] methyl ester + H2O (R10117, EC 4.2.1.59). Catalysed by 3-hydroxyacyl-[acyl-carrier-protein] dehydratase: fabZ (DGo_CA1476).
5) Enoylglutaryl-[acp] methyl ester => Glutaryl-[acp] methyl ester. Enoylglutaryl-[acp] methyl ester + NADPH + H+ <=> Glutaryl-[acp] methyl ester + NADP+ (R10118, EC 1.3.1.10). Catalysed by enoyl-[acyl-carrier protein] reductase I: fabL (DGo_CA2321).
6) Glutaryl-[acp] methyl ester => 3-Ketopimeloyl-[acp] methyl ester. Glutaryl-[acp] methyl ester + Malonyl-[acyl-carrier protein] <=> 3-Ketopimeloyl-[acp] methyl ester + CO2 + Acyl-carrier protein (R10119, EC 2.3.1.179). Catalysed by 3-oxoacyl-[acyl-carrier-protein] synthase II: DGo_CA2549.
7) 3-Ketopimeloyl-[acp] methyl ester => 3-Hydroxypimeloyl-[acp] methyl ester. 3-Ketopimeloyl-[acp] methyl ester + NADPH + H+ <=> 3-Hydroxypimeloyl-[acp] methyl ester + NADP+ (R10120, EC 1.1.1.100). Catalysed by 3-oxoacyl-[acyl-carrier protein] reductase: DGo_CA0753, fabG, DGo_CA2348, DGo_CA2551, DGo_CA2903.
8) 3-Hydroxypimeloyl-[acp] methyl ester => Enoylpimeloyl-[acp] methyl ester. 3-Hydroxypimeloyl-[acp] methyl ester <=> Enoylpimeloyl-[acp] methyl ester + H2O (R10121, EC 4.2.1.59). Catalysed by 3-hydroxyacyl-[acyl-carrier-protein] dehydratase: fabZ.
9) Enoylpimeloyl-[acp] methyl ester => Pimeloyl-[acyl-carrier protein] methyl ester. Enoylpimeloyl-[acp] methyl ester + NADPH + H+ <=> Pimeloyl-[acyl-carrier protein] methyl ester + NADP+ (R10122, EC 1.3.1.10). Catalysed by enoyl-[acyl-carrier protein] reductase I: fabL.
10) Pimeloyl-[acyl-carrier protein] methyl ester => Pimeloyl-[acyl-carrier protein]. Reaction R09725. No gene is listed for this step.

Further reactions:
  Biotin => Biotinyl-5'-AMP. ATP + Biotin <=> Diphosphate + Biotinyl-5'-AMP (R01074, EC 6.3.4.15). Catalysed by BirA family transcriptional regulator, biotin operon repressor / biotin---[acetyl-CoA-carboxylase] ligase: birA (DGo_CA2835).
  Biotinyl-5'-AMP => Holo-[carboxylase]. Biotinyl-5'-AMP + Apo-[carboxylase] <=> AMP + Holo-[carboxylase] (R05145, EC 6.3.4.15). Catalysed by BirA family transcriptional regulator, biotin operon repressor / biotin---[acetyl-CoA-carboxylase] ligase: birA.

This pathway is Biotin metabolism - Deinococcus gobiensis.
KEGG pathway dgo00780
Class: Metabolism > Metabolism of cofactors and vitamins
